# Carbohydrate metabolism > starch metabolism > degradation > dephosphorylation

Organism: Chenopodium quinoa
Source: MapMan bin assignment (PLAZA 5.0)

Carbohydrate metabolism > starch metabolism > degradation > dephosphorylation > phosphoglucan phosphatase (SEX4) (1):
LOC110705018

Carbohydrate metabolism > starch metabolism > degradation > dephosphorylation > phosphoglucan phosphatase (LSF2) (2):
LOC110681833, AUR62012357

Carbohydrate metabolism > starch metabolism > degradation > dephosphorylation > alpha-amylase-binding scaffold protein (LSF1) (2):
- LOC110699856 (phosphoglucan phosphatase LSF1, chloroplastic-like)
- LOC110737927 (phosphoglucan phosphatase LSF1, chloroplastic-like)

Identifier: 3.2.3.2
Parent bin: Carbohydrate metabolism > starch metabolism > degradation
Child terms with annotated genes: Carbohydrate metabolism > starch metabolism > degradation > dephosphorylation > phosphoglucan phosphatase (SEX4) (1); Carbohydrate metabolism > starch metabolism > degradation > dephosphorylation > phosphoglucan phosphatase (LSF2) (2); Carbohydrate metabolism > starch metabolism > degradation > dephosphorylation > alpha-amylase-binding scaffold protein (LSF1) (2)
